Polypeptide chain elongation in Acholeplasma oculi

Class: Protein biosynthesis. Proteins placed by automatic annotation (unreviewed entries).

Other members. Genes: efp (Aocu_09990, A0A061AJA6)
